Organism: Drosophila erecta. Proteins placed by automatic annotation (unreviewed entries).

Member: aldose 1-epimerase (EC 5.1.3.3). Genes: Dere\GG23731 (Dere_GG23731, B3N4G7), Dere\GG16211 (Dere_GG16211, B3NEC5), Dere\GG16212 (Dere_GG16212, B3NEC6), Dere\GG14088 (Dere_GG14088, B3NGD1), Dere\GG19484 (Dere_GG19484, B3NVY6)
  alpha-D-glucose = beta-D-glucose [RHEA:10264]
  alpha-D-galactose = beta-D-galactose [RHEA:28675]
Member: UDP-glucose--hexose-1-phosphate uridylyltransferase (EC 2.7.7.12). Genes: Dere\GG23600 (Dere_GG23600, B3N5V1)
  alpha-D-galactose 1-phosphate + UDP-alpha-D-glucose = alpha-D-glucose 1-phosphate + UDP-alpha-D-galactose [RHEA:13989]
Member: UDP-glucose 4-epimerase (EC 5.1.3.2); UDP-N-acetylglucosamine 4-epimerase (EC 5.1.3.7). Genes: Dere\GG14731 (Dere_GG14731, B3NER7)
  UDP-alpha-D-glucose = UDP-alpha-D-galactose [RHEA:22168]
  UDP-N-acetyl-alpha-D-glucosamine = UDP-N-acetyl-alpha-D-galactosamine [RHEA:20517]
Member: aldose 1-epimerase (EC 5.1.3.3). Genes: Dere\GG10186 (Dere_GG10186, B3NAE4)
  alpha-D-galactose = beta-D-galactose [RHEA:28675]

Pathway: galactose metabolism (carbohydrate metabolism) in Drosophila erecta.
